A KEGG organism pathway
Organism: Tsukamurella pulmonis (Prokaryotes > Bacteria > Actinomycetota > Tsukamurella)
Genes are placed on KEGG's reference pathway by orthology. The organism may not use every step.

Reactions
- Octaketide bicyclic intermediate => (S)-Chiral alcohol. Octaketide bicyclic intermediate + NADPH + H+ <=> (S)-Chiral alcohol + NADP+ (R09306, EC 1.1.1.-). Catalysed by ketoreductase RED1: TPB0596_34320.
- (S)-Chiral alcohol <=> (S)-Hemiketal (R09307). Catalysed by ketoreductase RED1: TPB0596_34320.
- (S)-Hemiketal => (S)-DNPA. (S)-Hemiketal <=> (S)-DNPA + H2O (R09308, EC 4.2.1.-). Catalysed by ketoreductase RED1: TPB0596_34320.

This pathway is Biosynthesis of type II polyketide products - Tsukamurella pulmonis.
KEGG pathway tpul01057
Class: Metabolism > Metabolism of terpenoids and polyketides
